Organism: Zoysia japonica ssp. nagirizaki
Source: MapMan bin assignment (PLAZA 5.0)

Genes assigned to this bin (11):
Zjn_sc00002.1.g10820.1.am.mk, Zjn_sc00002.1.g15220.1.sm.mkhc, Zjn_sc00003.1.g08590.1.am.mk, Zjn_sc00003.1.g13080.1.am.mkhc, Zjn_sc00008.1.g00580.1.am.mkhc, Zjn_sc00013.1.g04990.1.sm.mkhc, Zjn_sc00013.1.g09260.1.sm.mk, Zjn_sc00014.1.g05040.1.sm.mkhc, Zjn_sc00014.1.g09170.1.am.mkhc, Zjn_sc00068.1.g03260.1.sm.mkhc, Zjn_sc00148.1.g00070.1.am.mkhc

MapMan bin: Protein modification > phosphorylation > protein serine/threonine phosphatase superfamily > PPM/PP2C Mn/Mg-dependent phosphatase families > clade D phosphatase
Identifier: 18.4.25.2.4
Parent bin: Protein modification > phosphorylation > protein serine/threonine phosphatase superfamily > PPM/PP2C Mn/Mg-dependent phosphatase families
